One subsystem of 283686.18 (emmamglass/ProbioticsAndWomensHealth), a genome-scale metabolic model of Kosakonia radicincitans: 51 reactions and 64 genes.
The model file names no subsystems; reactions are grouped by the subsystem or pathway that their identifiers have in BiGG, VMH, KEGG or MetaCyc, so a group may be only a fragment of its pathway.
Gene identifiers with a prefix, such as pue:FV140_01735, appear to be sequence matches in KEGG and can belong to other species.

- O2 + 2 Bilirubin → 2 Biliverdin + 2 H2O in the cytosol. Bilirubin:oxygen oxidoreductase (EC 1.3.3.5), encoded by pue:FV140_01735.
- UroporphyrinogenI + 4 H+ → CoproporphyrinogenI + 4 CO2 in the cytosol. RXN-10642 (EC 4.1.1.37), encoded by krd:A3780_00570 or krd:A3780_26000.
- Precorrin 3B + S-Adenosyl-L-methionine ⇌ Precorrin 4 + S-Adenosyl-homocysteine + 2 H+ in the cytosol. S-Adenosyl-L-methionine:precorrin-3B C17-methyltransferase (EC 2.1.1.131), encoded by krd:A3780_14765 or ful:C4N20_15045.
- S-Adenosyl-L-methionine + Cobalt-precorrin 5B ⇌ S-Adenosyl-homocysteine + Cobalt-precorrin 6 + H+ in the cytosol. S-Adenosyl-L-Methionine:Cobalt-Precorrin-5B (C1)-Methyltransferase (EC 2.1.1.195), encoded by fpra:CG447_11805 or fpa:FPR_29210 or pth:PTH_0951 or krd:A3780_14790.
- UroporphyrinogenIII + 2 S-Adenosyl-L-methionine ⇌ Precorrin 2 + 2 S-Adenosyl-homocysteine + H+ in the cytosol. Uroporphyrinogen Methyltransferase (EC 2.1.1.107), encoded by xct:J151_02316 or krd:A3780_25600 or krd:A3780_22895 or krd:A3780_19320.
- Cobalt-precorrin 3 + S-Adenosyl-L-methionine ⇌ Cobalt-precorrin 4 + S-Adenosyl-homocysteine + H+ in the cytosol. precorrin-3B C17-methyltransferase (EC 2.1.1.131), encoded by krd:A3780_14765 or ful:C4N20_15045.
- S-Adenosyl-L-methionine + Precorrin 4 ⇌ Precorrin 5 + S-Adenosyl-homocysteine + H+ in the cytosol. S-adenosyl-L-methionine:precorrin-4 C11 methyltransferase (EC 2.1.1.133), encoded by krd:A3780_14775.
- S-Adenosyl-L-methionine + Cobalt-precorrin 4 ⇌ Cobalt-precorrin 5 + S-Adenosyl-homocysteine in the cytosol. Precorrin-4 C11-Methyltransferase (EC 2.1.1.133), encoded by krd:A3780_14775.
- Precorrin 6B + 2 S-Adenosyl-L-methionine ⇌ Precorrin 8 + CO2 + 2 S-Adenosyl-homocysteine + 2 H+ in the cytosol. S-Adenosyl-L-Methionine:1-Precorrin-6Y C5,15-Methyltransferase (C-12-Decarboxylating) (EC 2.1.1.132), encoded by nmv:NITMOv2_1596 or pmad:BAY61_06095.
- S-Adenosyl-L-methionine + Precorrin 2 ⇌ Precorrin 3A + S-Adenosyl-homocysteine + H+ in the cytosol. S-Adenosyl-L-methionine:precorrin-4 C20-methyltransferase (EC 2.1.1.130), encoded by krd:A3780_14750.
- S-Adenosyl-L-methionine + Cobalt-precorrin 2 ⇌ Cobalt-factor III + S-Adenosyl-homocysteine + H+ in the cytosol. S-adenosyl-L-methionine:cobalt-factor-II C20-methyltransferase (EC 2.1.1.151), encoded by krd:A3780_14750.
- H2O + S-Adenosyl-L-methionine + Precorrin 5 ⇌ Precorrin 6A + S-Adenosyl-homocysteine + Acetate + 2 H+ in the cytosol. Precorrin 5 <=> Precorrin 6X (EC 2.1.1.152), encoded by mbry:B1812_16085.
- NADP + Precorrin 6B ⇌ Precorrin 6A + NADPH + H+ in the cytosol. precorrin-6Y:NADP+ oxidoreductase (EC 1.3.1.54), encoded by krd:A3780_14760.
- Precorrin 8 + 3 H+ ⇌ Hydrogenobyrinate in the cytosol. Precorrin 8X 11,12-methylmutase (EC 5.4.1.2, 5.4.99.61), encoded by krd:A3780_14795.
- 2 H2O + 2 ATP + 2 L-Glutamine + Hydrogenobyrinate ⇌ Hydrogenobyrinate diamide + 2 ADP + 2 Phosphate + 2 L-Glutamate + 2 H+ in the cytosol. rxn06887 (EC 6.3.5.9), encoded by krd:A3780_14805.
- 2 H2O + 2 ATP + 2 L-Glutamine + Cobyrinate ⇌ Cob(II)yrinate diamide + 2 ADP + 2 Phosphate + 2 L-Glutamate + 2 H+ in the cytosol. Cobyrinate:L-Glutamine Amido-Ligase (Adp-Forming) (EC 6.3.5.11), encoded by krd:A3780_14805.
- 4 H2O + 4 ATP + 4 L-Glutamine + Adenosyl cobyrinate diamide ⇌ Adenosylcobyric acid + 4 ADP + 4 Phosphate + 4 L-Glutamate + 4 H+ in the cytosol. adenosylcobyric acid synthase (glutamine-hydrolysing) (EC 6.3.5.10), encoded by krd:A3780_14725.
- (R)-1-Aminopropan-2-yl phosphate + Adenosylcobyric acid + ATP ⇌ Adenosyl cobinamide phosphate + ADP + Phosphate + H+ in the cytosol. Adenosylcobinamide-Phosphate Synthase (EC 6.3.1.10), encoded by thv:ADU37_CDS17790 or krd:A3780_14800 or rme:Rmet_2578.
- GTP + Adenosyl cobinamide ⇌ GDP + H+ + Adenosyl cobinamide phosphate in the cytosol. rxn04413 (EC 2.7.1.156), encoded by rhod:AOT96_06980 or krd:A3780_14720.
- GTP + Adenosyl cobinamide phosphate ⇌ Adenosylcobinamide-GDP + PPi in the cytosol. Adenosyl cobinamide phosphate guanyltransferase (EC 2.7.7.62), encoded by rhod:AOT96_06980 or krd:A3780_14720.
- alpha-Ribazole + Adenosylcobinamide-GDP ⇌ H+ + GMP + Calomide in the cytosol. Cobs (EC 2.7.8.26), encoded by krd:A3780_14715.
- Cbl + ATP ⇌ Calomide + Triphosphate in the cytosol. Atp:Cob(I)Alamin Co-Beta-Adenosyltransferase (EC 2.5.1.17), encoded by krd:A3780_12235.
- Cobinamide + ATP ⇌ Triphosphate + Adenosyl cobinamide in the cytosol. ATP:cobinamide Cobeta-adenosyltransferase (EC 2.5.1.17), encoded by krd:A3780_12235.
- Cob(I)yrinate diamide + ATP ⇌ Adenosyl cobyrinate diamide + Triphosphate in the cytosol. ATP:cob(I)yrinic acid-a,c-diamide Cobeta-adenosyltransferase (EC 2.5.1.17), encoded by krd:A3780_12235.
- 1-Aminopropan-2-ol + ATP + Adenosylcobyric acid ⇌ Adenosyl cobinamide + ADP + Phosphate + H+ in the cytosol. adenosylcobyric acid:(R)-1-aminopropan-2-ol ligase (ADP-forming) (EC 6.3.1.10), encoded by thv:ADU37_CDS17790 or krd:A3780_14800 or rme:Rmet_2578.
- Adenosyl cobinamide + ATP ⇌ Adenosyl cobinamide phosphate + ADP + H+ in the cytosol. Adenosyl cobinamide kinase (EC 2.7.1.156), encoded by rhod:AOT96_06980 or krd:A3780_14720.
- H2O + Cobalt-precorrin 5 ⇌ H+ + Acetaldehyde + Cobalt-precorrin 5B in the cytosol. Cobalt-Precorrin5A Hydrolase (EC 3.7.1.12), encoded by krd:A3780_14770.
- NAD + Precorrin 2 ⇌ NADH + 2 H+ + Sirohydrochlorin in the cytosol. S-Adenosyl-L-methionine:uroporphyrin-III C-methyltransferase (EC 1.3.1.76), encoded by krd:A3780_22895 or krd:A3780_19320.
- Co2+ + Sirohydrochlorin ⇌ Cobalt-precorrin 2 + 2 H+ in the cytosol. Anaerobic Cobalt Chelatase (EC 4.99.1.3), encoded by kal:KALB_1452 or krd:A3780_14755.
- Sirohydrochlorin + Fe2+ ⇌ Siroheme + 2 H+ in the cytosol. Sirohydrochlorin Ferrochelatase (EC 4.99.1.4), encoded by krd:A3780_22895 or krd:A3780_19320.
- NADPH + 2 H+ + Cobalt-precorrin 6 ⇌ Cobalt-precorrin 6B + NADP in the cytosol. precorrin-6A reductase (EC 1.3.1.54), encoded by krd:A3780_14760.
- 4 Fe2+ + O2 + 4 H+ ⇌ 4 fe3 + 2 H2O in the cytosol. Ferroxidase, Iron Ii:Oxygen Oxidoreductase (EC 1.16.3.1), encoded by kor:AWR26_02050 or scl:sce8102 or txi:TH3_14525 or bsol:FSW04_14200.
- Dimethylbenzimidazole + Nicotinate ribonucleotide ⇌ alpha-Ribazole 5'-phosphate + H+ + Niacin in the cytosol. CobT (EC 2.4.2.21), encoded by bpsa:BBU_1201 or krd:A3780_14710 or bpl:BURPS1106A_1037.
- H2O + alpha-Ribazole 5'-phosphate → alpha-Ribazole + Phosphate in the cytosol. alpha-ribazole 5-phosphate phosphatase (EC 3.1.3.73), encoded by pami:JCM7686_2365 or krd:A3780_06380 or kre:GWK63_00375.
- 2 Vitamin B12r + 2 H2O + NAD + H+ ⇌ 2 Aquacobalamin + NADH in the cytosol. NADH:cob(III)alamine oxidoreductase (EC 1.16.1.3), encoded by krd:A3780_25800.
- Cobalt-precorrin 8 ⇌ Cobyrinate + H+ in the cytosol. precorrin-8X methylmutase (EC 5.4.1.2, 5.4.99.60), encoded by krd:A3780_14795.
- L-Glutamate1-semialdehyde ⇌ 5-Aminolevulinate in the cytosol. (S)-4-Amino-5-oxopentanoate 4,5-aminomutase (EC 5.4.3.8), encoded by nbr:O3I_016765 or krd:A3780_02995.
- 2 5-Aminolevulinate → 2 H2O + H+ + Porphobilinogen in the cytosol. 5-Aminolevulinate hydro-lyase(adding 5-aminolevulinate and (EC 4.2.1.24), encoded by krd:A3780_10555 or rtg:NCTC13098_02559 or krd:A3780_04145.
- 4 Porphobilinogen + H2O → Hydroxymethylbilane + 4 NH3 in the cytosol. (4-[2-carboxyethyl]-3-[carboxymethyl]pyrrol-2-yl)methyltransferase (hydrolysing) (EC 2.5.1.61, 4.3.1.8), encoded by krd:A3780_25610.
- Hydroxymethylbilane ⇌ H2O + UroporphyrinogenIII in the cytosol. Hydroxymethylbilane hydro-lyase(cyclizing) (EC 4.2.1.75), encoded by krd:A3780_25605.
- 4 H+ + UroporphyrinogenIII → CoproporphyrinogenIII + 4 CO2 in the cytosol. Uroporphyrinogen Iii Decarboxylase (EC 4.1.1.37), encoded by krd:A3780_00570 or krd:A3780_26000.
- 2 S-Adenosyl-L-methionine + CoproporphyrinogenIII ⇌ ProtoporphyrinogenIX + 2 CO2 + 2 L-Methionine + 2 5'-Deoxyadenosine in the cytosol. Coproporphyrinogen-Iii:S-Adenosyl-L-Methionine Oxidoreductase(Decarboxylating) (EC 1.3.98.3, 1.3.99.22), encoded by dmt:DESME_10785 or bhan:CGC63_04135 or enr:H650_02860 or krd:A3780_24955 or csr:Cspa_c34350.
- ProtoporphyrinogenIX + 3 mql7 ⇌ Protoporphyrin + 3 Menaquinol in the cytosol. protoporphyrinogen IX:menaquinone oxidoreductase (EC 1.3.5.3), encoded by krd:A3780_25830.
- Mg + Protoporphyrin + H2O + ATP ⇌ Mg-protoporphyrin IX + ADP + Phosphate + 3 H+ in the cytosol. Magnesium-protoporphyrin IX chelatase (EC 6.6.1.1), encoded by hnv:DDQ68_09685.
- Protoporphyrin + Fe2+ ⇌ Heme + 2 H+ in the cytosol. FCLT (EC 4.99.1.1), encoded by krd:A3780_04895.
- Heme + Farnesyldiphosphate + H2O ⇌ hemeO + PPi + H+ in the cytosol. Heme O Biosynthesis (EC 2.5.1.-), encoded by kor:AWR26_19305.
- O2 + 2 H+ + CoproporphyrinogenIII → 2 H2O + 2 CO2 + ProtoporphyrinogenIX in the cytosol. Coproporphyrinogen Iii Oxidase (EC 1.3.3.3), encoded by krd:A3780_16820.
- Divinylprotochlorophyllide + NADPH + H+ ⇌ Divinyl chlorophyllide a + NADP in the cytosol. RXN-5285 (EC 1.3.1.33), encoded by cgc:Cyagr_2400 or syg:sync_2830.
- Chlorophyllide + NADP ⇌ Protochlorophyllide + NADPH + H+ in the cytosol. Chlorophyllide-a:NADP+ 7,8-oxidoreductase (EC 1.3.1.33), encoded by cgc:Cyagr_2400 or syg:sync_2830.
- ATP + L-Threonine ⇌ L-Threonine phosphate + ADP + H+ in the cytosol. threonine-phosphate synthase (EC 2.7.1.-, 2.7.1.177), encoded by krd:A3780_14810.
- L-Threonine phosphate + H+ → CO2 + (R)-1-Aminopropan-2-yl phosphate in the cytosol. L-threonine-O-3-phosphate carboxy-lyase (EC 4.1.1.81), encoded by krd:A3780_06385.

Genes: pue:FV140_01735, fpra:CG447_11805, fpa:FPR_29210, pth:PTH_0951, krd:A3780_14790, xct:J151_02316, krd:A3780_25600, krd:A3780_22895, krd:A3780_19320, thv:ADU37_CDS17790, krd:A3780_14800, rme:Rmet_2578, kor:AWR26_19305, krd:A3780_00570, krd:A3780_26000, hnv:DDQ68_09685, krd:A3780_14765, ful:C4N20_15045, kal:KALB_1452, krd:A3780_14755, kor:AWR26_02050, scl:sce8102, txi:TH3_14525, bsol:FSW04_14200, bpsa:BBU_1201, krd:A3780_14710, bpl:BURPS1106A_1037, krd:A3780_25800, krd:A3780_25610, krd:A3780_14775, krd:A3780_12235, krd:A3780_14795, nbr:O3I_016765, krd:A3780_02995, cgc:Cyagr_2400, syg:sync_2830, rhod:AOT96_06980, krd:A3780_14720, dmt:DESME_10785, bhan:CGC63_04135, enr:H650_02860, krd:A3780_24955, csr:Cspa_c34350, krd:A3780_04895, krd:A3780_25605, krd:A3780_10555, rtg:NCTC13098_02559, krd:A3780_04145, nmv:NITMOv2_1596, pmad:BAY61_06095, pami:JCM7686_2365, krd:A3780_06380, kre:GWK63_00375, krd:A3780_14750, krd:A3780_14805, mbry:B1812_16085, krd:A3780_14725, krd:A3780_14810, krd:A3780_14770, krd:A3780_14715, krd:A3780_25830, krd:A3780_06385, krd:A3780_14760, krd:A3780_16820

Subsystem: Porphyrin and chlorophyll metabolism